Organism: Trochodendron aralioides
Source: MapMan bin assignment (PLAZA 5.0)

Genes assigned to this bin (1):
- TAR622G1091

MapMan bin: Protein biosynthesis > aminoacyl-tRNA synthetase activities > phenylalanine-tRNA ligase heterodimer > subunit beta
Identifier: 17.2.16.2
Parent bin: Protein biosynthesis > aminoacyl-tRNA synthetase activities > phenylalanine-tRNA ligase heterodimer
